MapMan bin: Protein biosynthesis > ribosome biogenesis > large ribosomal subunit (LSU) > LSU processome > pre-60S ribosomal subunit nuclear assembly > assembly factor (SSF1)
Species: Miscanthus sinensis
Database: MapMan bin assignment (PLAZA 5.0)
Identifier: 17.1.2.2.1.1
Parent bin: Protein biosynthesis > ribosome biogenesis > large ribosomal subunit (LSU) > LSU processome > pre-60S ribosomal subunit nuclear assembly

Genes assigned to this bin (2):
- Misin02G337700
- Misin01G353700
